Epstein-Barr virus infection - Myotis daubentonii (Daubenton's bat)
KEGG pathway mdt05169
Organism: Myotis daubentonii (Daubenton's bat) (Eukaryotes > Animals > Mammals > Chiroptera)
Derived from the reference map by orthology, which does not show that the pathway is active here.
Class: Human Diseases > Infectious disease: viral

[Interactions and regulation (reference wiring, genes placed by orthology)]
- TLR2 activates MYD88.
- MYD88 activates IRAK4/IRAK1.
- IRAK4/IRAK1 activates TAB1/TAB2.
- NFKB1/RELA dissociates from NFKBIB/NFKBIA/NFKBIE.
- NFKB1/RELA induces expression of TNF and IL6.
- FAS activates FADD.
- FADD activates CASP8.
- CASP8 activates CASP3 and BID.
- BID activates BAX/BAK1.
- BAX/BAK1 indirectly activates CYCS.
- CYCS activates APAF1.
- APAF1 activates CASP9.
- CASP9 activates CASP3.
- EIF2AK2 activates FADD.
- RIGI activates MAVS.
- MAVS activates the complex of TRAF6 + MAP3K7 + TAB1/TAB2 and TRAF3.
- The complex of TRAF6 + MAP3K7 + TAB1/TAB2 activates CHUK/IKBKB/IKBKG by phosphorylation.
- CHUK/IKBKB/IKBKG phosphorylates NFKBIB/NFKBIA/NFKBIE.
- TRAF3 activates the complex of TBK1 + IKBKE.
- The complex of TBK1 + IKBKE activates IRF7 and IRF3 by phosphorylation.
- IRF3 induces expression of 132211867 [IFNA] group (132211867 [IFNA], 132211868 [IFNA], 132211869 [IFNA], 132211870 [IFNA]) and IFNB1.
- IRF7 induces expression of 132211867 [IFNA] group and IFNB1.
- IFNB1 group (IFNB1, 132211867 [IFNA], 132211868 [IFNA], 132211869 [IFNA], 132211870 [IFNA]) activates IFNAR1/IFNAR2.
- IFNAR1/IFNAR2 activates JAK1 and TYK2.
- JAK1 activates the complex of STAT1 + STAT2 + IRF9.
- The complex of STAT1 + STAT2 + IRF9 induces expression of EIF2AK2, IRF7, CXCL10 and ISG15.
- TYK2 activates the complex of STAT1 + STAT2 + IRF9.
- The complex of TAP1/TAP2 + TAPBP binds the complex of PDIA3 + CALR.
- The complex of PDIA3 + CALR binds 132216039 [MHC1].
- 132216039 [MHC1] binds B2M.
- The complex of SIN3A + SAP30/SAP30L + CIRSR + NCOR2 + HDAC1/HDAC2/132241130 [HDAC1_2] inhibits RBPJ/RBPJL.
- RBPJ/RBPJL induces expression of CR2/132221245 [CR2], HES1, FCER2, RUNX3 and MYC.
- USP7 activates TP53.
- TP53 induces expression of CDKN1A, GADD45G/GADD45A/GADD45B, BAX, BAK1, DDB2 and POLK.
- TRAF3/TRAF5 indirectly activates PIK3CB group (PIK3CB, PIK3CA, PIK3CD, PIK3R3, PIK3R1, PIK3R2) and MAP3K14.
- MAP3K14 activates CHUK by phosphorylation.
- CHUK activates RELB/NFKB2 by phosphorylation.
- RELB/NFKB2 induces expression of FCER2, ENTPD8/ENTPD1/ENTPD3, CD40, CD44, ITGAL, CD58, ICAM1, VIM, TNFAIP3 and BCL2.
- PIK3CB group activates Phosphatidylinositol-3,4,5-trisphosphate.
- Phosphatidylinositol-3,4,5-trisphosphate activates AKT2 group (AKT2, AKT3, AKT1, 132234607 [AKT]).
- NFKB1/RELA induces expression of FCER2, ENTPD8/ENTPD1/ENTPD3, CD40, CD44, ITGAL, CD58, ICAM1, VIM, TNFAIP3 and BCL2.
- MDM2 inhibits TP53 by ubiquitination.
- TRADD indirectly activates MAP3K14.
- TRADD activates the complex of TRAF6 + TAB1/TAB2 + MAP3K7 and the complex of TRAF2 + RIPK1.
- The complex of TRAF2 + RIPK1 activates MAP2K3/MAP2K6.
- MAP2K3/MAP2K6 activates MAPK11 group (MAPK11, MAPK12, MAPK13, MAPK14) by phosphorylation.
- MAPK11 group activates JUN by phosphorylation.
- JUN induces expression of FCER2, ENTPD8/ENTPD1/ENTPD3, CD40, CD44, ITGAL, CD58, ICAM1, VIM, TNFAIP3 and BCL2.
- MAP3K7 activates CHUK/IKBKB/IKBKG and MAP2K4/MAP2K7 by phosphorylation.
- MAP2K4/MAP2K7 activates MAPK8/MAPK10/MAPK9 by phosphorylation.
- MAPK8/MAPK10/MAPK9 activates JUN by phosphorylation.
- NEDD4 inhibits LYN and SYK by ubiquitination.
- SYK activates PIK3CB group.
- PIK3CB group activates RAC1/132217017 [RAC1].
- LYN activates PIK3CB group.
- JAK3 activates the complex of STAT1 + STAT3.
- SKP2 inhibits CDKN1B by ubiquitination.
- CDKN1B inhibits the complex of CDK4/CDK6 + CCND1/CCND2/CCND3 and the complex of CDK2 + CCNA1 group (CCNA1, CCNA2, CCNE1, CCNE2).
- The complex of CDK2 + CCNA1 group phosphorylates RB1.
- RB1 dissociates from E2F1/E2F2/E2F3.
- The complex of CDK4/CDK6 + CCND1/CCND2/CCND3 phosphorylates RB1.
- CDKN1A inhibits the complex of CDK4/CDK6 + CCND1/CCND2/CCND3 and the complex of CDK2 + CCNA1 group.
- SKP2 activates RB1 by ubiquitination.
- 132225700 [IGH] activates LYN and SYK.
- SYK activates the complex of BTK + BLNK.
- SYK indirectly activates SYK.
- The complex of BTK + BLNK activates PLCG2.
- PLCG2 activates D-myo-Inositol 1,4,5-trisphosphate.
- LYN activates the complex of BTK + BLNK.
- LYN indirectly activates LYN.

[Genes]
- PIK3CB (132215517): phosphatidylinositol 4,5-bisphosphate 3-kinase catalytic subunit beta isoform isoform X1 [K00922; EC 2.7.1.153]
- PIK3CA (132230128): phosphatidylinositol 4,5-bisphosphate 3-kinase catalytic subunit alpha isoform isoform X1 [K00922; EC 2.7.1.153]
- PIK3CD (132231710): phosphatidylinositol 4,5-bisphosphate 3-kinase catalytic subunit delta isoform isoform X1 [K00922; EC 2.7.1.153]
- ENTPD8 (132212594): apyrase [K01510; EC 3.6.1.5]
- ENTPD1 (132214180): apyrase [K01510; EC 3.6.1.5]
- ENTPD3 (132215737): apyrase [K01510; EC 3.6.1.5]
- APAF1 (132227137): apoptotic protease-activating factor [K02084]
- CDK4 (132227827): cyclin-dependent kinase 4 isoform X1 [K02089; EC 2.7.11.22]
- CDK6 (132242936): cyclin-dependent kinase 6 [K02091; EC 2.7.11.22]
- BAX (132216620): apoptosis regulator BAX [K02159]
- BCL2 (132239657): apoptosis regulator Bcl-2 isoform X1 [K02161]
- CASP3 (132228749): caspase-3 isoform X1 [K02187; EC 3.4.22.56]
- CDK2 (132227734): cyclin-dependent kinase 2 [K02206; EC 2.7.11.22]
- FADD (132241296): FAS-associated death domain protein [K02373]
- NFKB1 (132215694): nuclear factor NF-kappa-B p105 subunit isoform X1 [K02580]
- NFKBIB (132216920): NF-kappa-B inhibitor beta isoform X1 [K02581]
- PIK3R3 (132231240): phosphatidylinositol 3-kinase regulatory subunit gamma isoform X1 [K02649]
- PIK3R1 (132233575): phosphatidylinositol 3-kinase regulatory subunit alpha isoform X1 [K02649]
- PIK3R2 (132234815): phosphatidylinositol 3-kinase regulatory subunit beta [K02649]
- RIPK1 (132230664): receptor-interacting serine/threonine-protein kinase 1 [K02861; EC 2.7.11.1]
- PSMD2 (132230172): 26S proteasome non-ATPase regulatory subunit 2 [K03028]
- PSMD4 (132220584): 26S proteasome non-ATPase regulatory subunit 4 isoform X1 [K03029]
- PSMD14 (132238599): 26S proteasome non-ATPase regulatory subunit 14 [K03030]
- PSMD8 (132216938): 26S proteasome non-ATPase regulatory subunit 8 [K03031]
- PSMD1 (132238339): 26S proteasome non-ATPase regulatory subunit 1 [K03032]
- PSMD3 (132218957): 26S proteasome non-ATPase regulatory subunit 3 [K03033]
- PSMD12 (132218597): 26S proteasome non-ATPase regulatory subunit 12 [K03035]
- PSMD11 (132218367): 26S proteasome non-ATPase regulatory subunit 11 [K03036]
- PSMD6 (132215230): 26S proteasome non-ATPase regulatory subunit 6 [K03037]
- PSMD7 (132217407): 26S proteasome non-ATPase regulatory subunit 7 isoform X1 [K03038]
- PSMD13 (132241593): 26S proteasome non-ATPase regulatory subunit 13 [K03039]
- PSMC2 (132243129): 26S proteasome regulatory subunit 7 [K03061]
- PSMC1 (132230582): 26S proteasome regulatory subunit 4 [K03062]
- 132240696: 26S proteasome regulatory subunit T2 [K03062]
- PSMC4 (132216893): 26S proteasome regulatory subunit 6B [K03063]
- PSMC6 (132234651): 26S proteasome regulatory subunit 10B isoform X1 [K03064]
- PSMC3 (132241194): 26S proteasome regulatory subunit 6A [K03065]
- PSMC5 (132218574): 26S proteasome regulatory subunit 8 isoform X1 [K03066]
- TNF (132236583): tumor necrosis factor [K03156]
- CD40 (132239872): tumor necrosis factor receptor superfamily member 5 isoform X1 [K03160]
- TRADD (132217491): tumor necrosis factor receptor type 1-associated DEATH domain protein [K03171]
- TRAF2 (132212630): TNF receptor-associated factor 2 [K03173; EC 2.3.2.27]
- TRAF3 (132228750): TNF receptor-associated factor 3 isoform X1 [K03174]
- TRAF6 (132241254): TNF receptor-associated factor 6 isoform X1 [K03175; EC 2.3.2.27]
- POLK (132233524): DNA polymerase kappa [K03511; EC 2.7.7.7]
- SKP2 (132233761): F-box and leucine-rich repeat protein 1 (S-phase kinase-associated protein 2) [K03875]
- CR2 (132221244): complement receptor type 2 isoform X1 [K04012]
- 132221245: complement receptor type 2 [K04012]
- MYC (132219747): myc proto-oncogene protein [K04377]
- FAS (132214976): tumor necrosis factor receptor superfamily member 6 isoform X1 [K04390]
- 132217017: Ras-related C3 botulinum toxin substrate 1 [K04392]
- RAC1 (132236015): ras-related C3 botulinum toxin substrate 1 isoform X1 [K04392]
- CASP8 (132238125): caspase-8 isoform X1 [K04398; EC 3.4.22.61]
- CASP9 (132231654): caspase-9 [K04399; EC 3.4.22.62]
- GADD45G (132211797): growth arrest and DNA damage-inducible protein GADD45 gamma [K04402]
- GADD45A (132230960): growth arrest and DNA damage-inducible protein GADD45 alpha isoform X1 [K04402]
- GADD45B (132235230): growth arrest and DNA damage-inducible protein GADD45 beta [K04402]
- TAB1 (132226940): TAK1-binding protein 1 [K04403]
- TAB2 (132236801): TGF-beta-activated kinase 1 and MAP3K7-binding protein 2 isoform X1 [K04404]
- MAP3K7 (132237065): mitogen-activated protein kinase kinase kinase 7 isoform X1 [K04427; EC 2.7.11.25]
- MAP2K4 (132217995): dual specificity mitogen-activated protein kinase kinase 4 isoform X1 [K04430; EC 2.7.12.2]
- MAP2K7 (132234663): dual specificity mitogen-activated protein kinase kinase 7 isoform X1 [K04431; EC 2.7.12.2]
- MAP2K3 (132217892): dual specificity mitogen-activated protein kinase kinase 3 isoform X1 [K04432; EC 2.7.12.2]
- MAP2K6 (132219031): dual specificity mitogen-activated protein kinase kinase 6 isoform X1 [K04433; EC 2.7.12.2]
- MAPK8 (132214715): mitogen-activated protein kinase 8 isoform X1 [K04440; EC 2.7.11.24]
- MAPK10 (132216708): mitogen-activated protein kinase 10 isoform X1 [K04440; EC 2.7.11.24]
- MAPK9 (132234601): mitogen-activated protein kinase 9 isoform X1 [K04440; EC 2.7.11.24]
- MAPK11 (132226843): mitogen-activated protein kinase 11 isoform X1 [K04441; EC 2.7.11.24]
- MAPK12 (132226858): mitogen-activated protein kinase 12 isoform X1 [K04441; EC 2.7.11.24]
- MAPK13 (132237408): mitogen-activated protein kinase 13 [K04441; EC 2.7.11.24]
- MAPK14 (132237411): mitogen-activated protein kinase 14 isoform X1 [K04441; EC 2.7.11.24]
- JUN (132231012): transcription factor Jun [K04448]
- TP53 (132218058): cellular tumor antigen p53 isoform X1 [K04451]
- AKT2 (132216889): RAC-beta serine/threonine-protein kinase [K04456; EC 2.7.11.1]
- AKT3 (132222407): RAC-gamma serine/threonine-protein kinase isoform X1 [K04456; EC 2.7.11.1]
- AKT1 (132228444): LOW QUALITY PROTEIN: RAC-alpha serine/threonine-protein kinase [K04456; EC 2.7.11.1]
- 132234607: RAC serine/threonine-protein kinase [K04456; EC 2.7.11.1]
- MAP3K14 (132218783): mitogen-activated protein kinase kinase kinase 14 isoform X1 [K04466; EC 2.7.11.25]
- CHUK (132214229): inhibitor of nuclear factor kappa-B kinase subunit alpha isoform X1 [K04467; EC 2.7.11.10]
- NFKB2 (132214277): nuclear factor NF-kappa-B p100 subunit isoform X1 [K04469]
- CCND1 (132241301): G1/S-specific cyclin-D1 isoform X1 [K04503]
- STAT3 (132218651): signal transducer and activator of transcription 3 [K04692]
- IRF9 (132240857): interferon regulatory factor 9 [K04693]
- BID (132228218): BH3 interacting domain death agonist [K04726]
- MYD88 (132215714): myeloid differentiation primary response protein MyD88 isoform X1 [K04729]
- IRAK1 (132224970): interleukin-1 receptor-associated kinase 1 isoform X1 [K04730; EC 2.7.11.1]
- IRAK4 (132227478): interleukin-1 receptor-associated kinase 4 isoform X1 [K04733; EC 2.7.11.1]
- NFKBIA (132241763): NF-kappa-B inhibitor alpha [K04734]
- RELA (132241412): transcription factor p65 isoform X1 [K04735]
- IFNAR1 (132229838): interferon alpha/beta receptor 1 isoform X1 [K05130]
- IFNAR2 (132229835): interferon alpha/beta receptor 2 isoform X1 [K05131]
- IL6 (132243029): interleukin-6 [K05405]
- TBK1 (132227867): serine/threonine-protein kinase TBK1 isoform X1 [K05410; EC 2.7.11.10]
- IRF3 (132216202): interferon regulatory factor 3 isoform X1 [K05411]
- 132211867: interferon alpha [K05414]
- 132211868: interferon alpha [K05414]
- 132211869: interferon alpha [K05414]
- 132211870: interferon alpha [K05414]
- IFNB1 (132212752): interferon beta [K05415]
- TAP1 (132237492): ATP-binding cassette, subfamily B (MDR/TAP), member 2 [K05653; EC 7.4.2.14]
- TAP2 (132237495): ATP-binding cassette, subfamily B (MDR/TAP), member 3 [K05654; EC 7.4.2.14]
- ITGAL (132232747): integrin alpha-L isoform X1 [K05718]
- LYN (132220181): tyrosine-protein kinase Lyn isoform X1 [K05854; EC 2.7.10.2]
- SYK (132211786): tyrosine-protein kinase SYK isoform X1 [K05855; EC 2.7.10.2]
- PLCG2 (132217215): 1-phosphatidylinositol 4,5-bisphosphate phosphodiesterase gamma-2 isoform X1 [K05859; EC 3.1.4.11]
- NFKBIE (132237277): NF-kappa-B inhibitor epsilon [K05872]
- RBPJ (132220623): recombining binding protein suppressor of hairless [K06053]
- RBPJL (132239905): recombining binding protein suppressor of hairless [K06053]
- HES1 (132230245): hairy and enhancer of split 1 [K06054]
- 132218980: SNW domain-containing protein 1-like [K06063]
- 132223993: SNW domain-containing protein 1-like [K06063]
- NCOR2 (132221806): nuclear receptor co-repressor 2 [K06065]
- CIRSR (132238517): CBF1 interacting corepressor [K06066]
- HDAC1 (132231369): histone deacetylase 1/2 [K06067; EC 3.5.1.98]
- HDAC2 (132236977): histone deacetylase 1/2 [K06067; EC 3.5.1.98]
- 132241130: histone deacetylase 1/2 [K06067; EC 3.5.1.98]
- CD44 (132241264): CD44 antigen isoform X1 [K06256]
- CD3D (132240484): T-cell surface glycoprotein CD3 delta chain [K06450]
- CD3E (132240485): T-cell surface glycoprotein CD3 epsilon chain [K06451]
- CD3G (132240482): T-cell surface glycoprotein CD3 gamma chain [K06452]
- CD247 (132220662): T-cell surface glycoprotein CD3 zeta chain [K06453]
- CD19 (132232815): B-lymphocyte antigen CD19 isoform X1 [K06465]
- FCER2 (132234459): low affinity immunoglobulin epsilon Fc receptor [K06468]
- ICAM1 (132235070): intercellular adhesion molecule 1 isoform X1 [K06490]
- CD58 (132220342): CD58 antigen [K06492]
- RB1 (132228354): retinoblastoma-associated protein [K06618]
- E2F3 (132230766): transcription factor E2F3 [K06620]
- CDKN1B (132227307): cyclin-dependent kinase inhibitor 1B [K06624]
- CDKN1A (132237414): cyclin-dependent kinase inhibitor 1 [K06625]
- CCNE1 (132217634): G1/S-specific cyclin-E1 [K06626]
- CCNE2 (132219712): G1/S-specific cyclin-E1 [K06626]
- CCNA1 (132228233): cyclin-A [K06627]
- CCNA2 (132234576): cyclin-A [K06627]
- MDM2 (132227896): E3 ubiquitin-protein ligase Mdm2 [K06643; EC 2.3.2.27]
- 132224048: 26S proteasome regulatory subunit N13 [K06691]
- ADRM1 (132239168): proteasomal ubiquitin receptor ADRM1 isoform X1 [K06691]
- 132216039: class I histocompatibility antigen, Gogo-B*0102 alpha chain-like [K06751]
- 132236579: MHC class II antigen [K06752]
- 132236580: MHC class II antigen [K06752]
- 132237447: MHC class II antigen [K06752]
- 132237448: MHC class II antigen [K06752]
- 132237449: MHC class II antigen [K06752]
- 132237451: MHC class II antigen [K06752]
- 132237453: MHC class II antigen [K06752]
- 132237487: MHC class II antigen [K06752]
- 132237489: MHC class II antigen [K06752]
- 132237490: MHC class II antigen [K06752]
- 132237496: MHC class II antigen [K06752]
- 132237498: MHC class II antigen [K06752]
- 132237499: MHC class II antigen [K06752]
- 132237509: MHC class II antigen [K06752]
- 132225700: immunoglobulin heavy chain [K06856]
- IKBKB (132228611): inhibitor of nuclear factor kappa-B kinase subunit beta isoform X1 [K07209; EC 2.7.11.10]
- IKBKG (132224109): NF-kappa-B essential modulator isoform X1 [K07210]
- IKBKE (132221227): inhibitor of nuclear factor kappa-B kinase subunit epsilon isoform X1 [K07211; EC 2.7.11.10]
- BTK (132223978): tyrosine-protein kinase BTK [K07370; EC 2.7.10.2]
- BLNK (132214177): B-cell linker protein isoform X1 [K07371]
- VIM (132213546): (RefSeq) vimentin [K07606]
- B2M (132238072): beta-2-microglobulin [K08055]
- PDIA3 (132238180): protein disulfide-isomerase A3 [K08056; EC 5.3.4.1]
- CALR (132234929): calreticulin [K08057]
- TAPBP (132237474): TAP binding protein (tapasin) [K08058]
- CYCS (132243042): cytochrome c [K08738]
- RELB (132216748): transcription factor RelB isoform X1 [K09253]
- RUNX3 (132231517): runt-related transcription factor 3 [K09279]
- E2F2 (132231543): transcription factor E2F2 [K09389]
- IRF7 (132241806): interferon regulatory factor 7 isoform X1 [K09447]
- TRAF5 (132221193): TNF receptor-associated factor 5 isoform X1 [K09849]
- DDB2 (132241202): DNA damage-binding protein 2 [K10140]
- CCND2 (132228041): G1/S-specific cyclin-D2 [K10151]
- CCND3 (132237332): G1/S-specific cyclin-D3 isoform X1 [K10152]
- TLR2 (132235454): toll-like receptor 2 isoform X1 [K10159]
- NEDD4 (132236902): E3 ubiquitin-protein ligase NEDD4 [K10591; EC 2.3.2.26]
- SEM1 (132242967): 26S proteasome complex subunit SEM1 isoform X1 [K10881]
- JAK1 (132230981): tyrosine-protein kinase JAK1 [K11217; EC 2.7.10.2]
- JAK3 (132234824): Janus kinase 3 [K11218; EC 2.7.10.2]
- TYK2 (132235064): non-receptor tyrosine-protein kinase TYK2 isoform X1 [K11219; EC 2.7.10.2]
- STAT1 (132238061): signal transducer and activator of transcription 1-alpha/beta isoform X1 [K11220]
- STAT2 (132227766): signal transducer and activator of transcription 2 [K11221]
- SIN3A (132211800): paired amphipathic helix protein Sin3a [K11644]
- USP7 (132233065): ubiquitin carboxyl-terminal hydrolase 7 [K11838; EC 3.4.19.12]
- TNFAIP3 (132236930): tumor necrosis factor alpha-induced protein 3 isoform X1 [K11859; EC 3.4.19.12]
- ISG15 (132231816): ubiquitin-like protein ISG15 [K12159]
- RIGI (132212055): antiviral innate immune response receptor RIG-I isoform X1 [K12646; EC 5.6.2.6]
- MAVS (132239400): mitochondrial antiviral-signaling protein [K12648]
- CXCL10 (132217615): C-X-C motif chemokine 10 [K12671]
- BAK1 (132237459): Bcl-2 homologous antagonist/killer [K14021]
- EIF2AK2 (132213473): (RefSeq) interferon-induced, double-stranded RNA-activated protein kinase isoform X1 [K16195; EC 2.7.11.1]
- BCL2L11 (132213093): Bcl-2-like protein 11 [K16341]
- E2F1 (132239525): transcription factor E2F1 [K17454]
- SAP30 (132235375): histone deacetylase complex subunit SAP30 [K19202]
- SAP30L (132235888): histone deacetylase complex subunit SAP30 [K19202]
- TAPBPL (132227180): tapasin-related protein [K28445]
